IMP biosynthesis via salvage pathway in Mesoplasma corruscae

Class: Purine metabolism. Proteins placed by automatic annotation (unreviewed entries).

Sub-pathway: IMP from hypoxanthine
Step 1 of 1: hypoxanthine phosphoribosyltransferase (EC 2.4.2.8). Genes: hprT (MCORR_v1c05070, A0A2S5RFW8)
  GMP + diphosphate = guanine + 5-phospho-alpha-D-ribose 1-diphosphate [RHEA:25424]
  IMP + diphosphate = hypoxanthine + 5-phospho-alpha-D-ribose 1-diphosphate [RHEA:17973]
